Organism: Glycine max
Source: MapMan bin assignment (PLAZA 5.0)

Component NQO1 (2):
LOC100777389, LOC100810522

Component NQO2 (2):
LOC100306106, LOC100786050

Component NQO3 (2):
LOC100776683, LOC100802040

MapMan bin: Cellular respiration > oxidative phosphorylation > NADH dehydrogenase complex > module N (electron input)
Identifier: 2.4.1.1
Parent bin: Cellular respiration > oxidative phosphorylation > NADH dehydrogenase complex
Child terms with annotated genes: Cellular respiration > oxidative phosphorylation > NADH dehydrogenase complex > module N (electron input) > component NQO1 (2); Cellular respiration > oxidative phosphorylation > NADH dehydrogenase complex > module N (electron input) > component NQO2 (2); Cellular respiration > oxidative phosphorylation > NADH dehydrogenase complex > module N (electron input) > component NQO3 (2)
